Organism: Solanum lycopersicum
Source: MapMan bin assignment (MapMan store resource 539)

Replication host factor (5):
LOC101252618, Solyc09g005240, TH1, TH2, TH3

Replication host factor (1):
LOC101262238

Small GTPase (4):
- LOC101247784 (ADP-ribosylation factor-like protein 8a)
- LOC101254552 (ADP-ribosylation factor-like protein 8c)
- LOC101266697 (ADP-ribosylation factor-like protein 8b)
- LOC104645674 (ADP-ribosylation factor-like protein)

MapMan bin: External stimuli response > virus > tobamovirus multiplication
Identifier: 26.11.2
Parent bin: External stimuli response > virus
Child terms with annotated genes: External stimuli response > virus > tobamovirus multiplication > replication host factor (TOM1) (5); External stimuli response > virus > tobamovirus multiplication > replication host factor (TOM2A) (1); External stimuli response > virus > tobamovirus multiplication > small GTPase (ARL8) (4)
